Organism: Solanum tuberosum
Source: MapMan bin assignment (Mercator4 v7, UniTato)

Genes assigned to this bin (2):
- Soltu.DM.03G030020
- Soltu.DM.06G025820

MapMan bin: Photosynthesis > photophosphorylation > photosystem I > LHC-I complex > component *(LHCa4)
Identifier: 1.1.4.1.4
Parent bin: Photosynthesis > photophosphorylation > photosystem I > LHC-I complex
